Organism: Physcomitrium patens
Source: MapMan bin assignment (MapMan 3, cosmoss V1.6)
Further genes annotated only to more specific terms: 472

Genes assigned to this bin (5):
Pp1s172_23V6.1, Pp1s7_75V6.1, Pp1s274_63V6.1, Pp1s132_186V6.1, Pp1s26_93V6.1

MapMan bin: protein > targeting
Identifier: 29.3
Parent bin: protein
Child terms with annotated genes: protein > targeting > nucleus (57); protein > targeting > mitochondria (65); protein > targeting > chloroplast (69); protein > targeting > secretory pathway (255); protein > targeting > peroxisomes (19); protein > targeting > unknown (13)
